Organism: Glycine max
Source: MapMan bin assignment (MapMan store resource 533)

Genes assigned to this bin (4):
LOC100788070, LOC100787019, LOC100818784, LOC100779900

MapMan bin: Protein homeostasis > ubiquitin-proteasome system > ubiquitin-fold protein deconjugation > RUB deconjugation > COP9 signalosome complex > component CSN2
Identifier: 19.2.3.3.1.2
Parent bin: Protein homeostasis > ubiquitin-proteasome system > ubiquitin-fold protein deconjugation > RUB deconjugation > COP9 signalosome complex
